anthocyanidin modification (Arabidopsis)

Organism: Zea mays Ki11
Source: MaizeGDB_E2P2_Ki11 E2P2 pathway table (computationally predicted pathway/genome database)

Reaction steps:
1. cyanidin + UDP-α-D-glucose => cyanidin-3-O-β-D-glucoside + UDP + H+ (EC 2.4.1.115; RXN1F-775)
   enzyme: anthocyanidin 3-O-glucosyltransferase, encoded by Zm00030ab107690, Zm00030ab197930, Zm00030ab324430, Zm00030ab376640
2. cyanidin-3-O-β-D-glucoside + UDP-α-D-xylose => cyanidin 3-O-β-D-sambubioside + UDP + H+ (EC 2.4.2.51; RXN-15326)
   no enzyme is linked to this step in the database
3. cyanidin 3-O-β-D-sambubioside + (E)-4-coumaroyl-CoA + H+ => cyanidin 3-O-β-D-(p-coumaroyl)-sambubioside + coenzyme A (EC 2.3.1; RXN-15329)
   no enzyme is linked to this step in the database
4. cyanidin-3-O-β-D-glucoside + (E)-4-coumaroyl-CoA => cyanidin 3-O-β-D-p-coumaroylglucoside + coenzyme A (EC 2.3.1; RXN-15327)
   no enzyme is linked to this step in the database
   follows step 1
5. cyanidin 3-O-β-D-p-coumaroylglucoside + UDP-α-D-xylose => cyanidin 3-O-β-D-(p-coumaroyl)-sambubioside + UDP (EC 2.4.2; RXN-15328)
   no enzyme is linked to this step in the database
6. cyanidin 3-O-β-D-(p-coumaroyl)-sambubioside + UDP-α-D-glucose => cyanidin 3-O-[2"-O-(xylosyl)-6"-O-(p-coumaroyl) glucoside] 5-O-glucoside + UDP (EC 2.4.1; RXN-15330)
   no enzyme is linked to this step in the database
   follows step 3
7. cyanidin 3-O-[2"-O-(xylosyl)-6"-O-(p-coumaroyl) glucoside] 5-O-glucoside + malonyl-CoA + H+ => cyanidin 3-O-[2"-O-(xylosyl)-6"-O-(p-coumaroyl) glucoside] 5-O-malonylglucoside + coenzyme A (EC 2.3.1; RXN-15331)
   no enzyme is linked to this step in the database
8. cyanidin 3-O-[2"-O-(xylosyl)-6"-O-(p-coumaroyl) glucoside] 5-O-malonylglucoside + 1-O-sinapoyl-β-D-glucose => cyanidin 3-O-[2"-O-(2"'-O-(sinapoyl) xylosyl) 6"-O-(p-coumaroyl) glucoside] 5-O-[6""-O-(malonyl) glucoside + D-glucopyranose (EC 2.3.1; RXN-15332)
   no enzyme is linked to this step in the database
9. cyanidin 3-O-[2"-O-(2"'-O-(sinapoyl) xylosyl) 6"-O-(p-coumaroyl) glucoside] 5-O-[6""-O-(malonyl) glucoside + 1-O-sinapoyl-β-D-glucose => cyanidin 3-O-[2"-O-(2"'-O-(sinapoyl) xylosyl) 6"-O-(p-O-(glucosyl)-p-coumaroyl) glucoside] 5-O-[6""-O-(malonyl) glucoside + sinapate + H+ (EC 2.4.1; RXN-15333)
   no enzyme is linked to this step in the database

Genes (4): Zm00030ab107690, Zm00030ab197930, Zm00030ab324430, Zm00030ab376640

Identifier: PWY-7450
Synonyms: Arabidopsis anthocyanin A11 biosynthesis
Pathway class: Anthocyanin Biosynthesis
Linked pathways: cyanidin -> anthocyanin biosynthesis
Evidence in the reference record: experimental
References: PMID 20035037, 11830144, 15807784, 21899608, 17425720, 17292360, 17600138, 23298714

Summary (from the reference record of this pathway):
The phenylpropanoid biosynthesis (see phenylpropanoid biosynthesis, initial reactions, phenylpropanoid biosynthesis) generates a multitude of compounds involved in structural integrity, plant defense and interactions with the biotic and abiotic environment [PMID 20035037]. It is also the gateway to a number of phenylpropanoid derivatives, for instance flavonoids which fulfill important roles in the reproduction and survival of plants. The model plant Arabidopsis thaliana represents the most thoroughly researched plant in terms of elucidating the biosynthetic routes, enzymes, encoding genes and regulatory aspects of the diverse compound classes originating from the basic phenylpropanoids. Descendants of this compounds, e.g. simple anthocyanins are often further modified by sequential hydroxylation, methylation, glucosylation and acylation which often results in complex anthocyanin structures such as the main anthocyanin found in Arabidopsis, i.e. -O-(2 [PMID 11830144]. Such modifications are discussed as metabolic events which may alter light-absorption properties, stabilize pigments, effect water solubility, lower enzymatic degradation and enhance their bioavailability in diet. The pathway depicted above describes the biosynthetic route of this compound also referred to as A11 according to the classification of [PMID 15807784]. Although the various steps leading to A11 have been enzymatically characterized and the reaction sequence is supported by experimental data certain modifications may still occur in a different order, for instance the xylosylation [PMID 21899608] or early acylation [PMID 17425720] of cyanidin-3-O-β-D-glucoside which is illustrated by the fork in the pathway which eventually merges into the formation of -O-xylosyl) 6. Nevertheless, in general the biosynthetic route to A11 is thought to proceed in a defined order rather than in a network of reactions [PMID 17425720]. Oftentimes enzymes catalyzing modification steps in secondary metabolism are characterized by broad substrate specificity and may not be identifiable through sequence homology which requires variegated approaches including transcriptomics and metabolomics analyses [PMID 17425720, 15807784, 17292360, 15908604]. The xylosylation at C-2" and the coumaryolation at C-6" appear to be the first modifications of cyanidin-3-O-β-D-glucoside because cyanidin 3,5-di-O-β-D-glucoside is not a suitable acceptor for the corresponding cyanidin 2"-xylosyltransferase [PMID 21899608] and cyanidin 6"-coumaroyltransferase [PMID 17425720]. Following the 5-O-glucosylation of -O-xylosyl) 6 [PMID 15807784] malonysation of the 5-Oglucose moiety is next because the cyanidin 5-O-glucoside 6"-O-malonyltransferase (5MaT) does not accept more advanced modified cyanide where the coumaroyl group has been further glucosylated [PMID 17292360]. In vivo experiments with Arabidopsis mutants with a knocked out serine carboxypeptidase-like (SCPL) enzyme that catalyzes sinapoylation indicate that this is the second to last step in the A11 formation [PMID 17600138] which biosynthesis is finalized by an acylglucose dependent anthocyanin glucosyltransferase [PMID 23298714].
